Organism: Phyllobacterium pellucidum. Proteins placed by automatic annotation (unreviewed entries).

Sub-pathway: UDP from UMP (UMPK route)
Step 1 of 1: UMP kinase (EC 2.7.4.22). Genes: pyrH (HQ945_00095, A0A849VIT8)
  UMP + ATP = UDP + ADP [RHEA:24400]

Sub-pathway: CTP from UDP
Step 2 of 2: CTP synthase (glutamine hydrolyzing) (EC 6.3.4.2). Genes: pyrG (HQ945_22295, A0A849VVI3)
  UTP + L-glutamine + ATP + H2O = CTP + L-glutamate + ADP + phosphate + 2 H(+) [RHEA:26426]
  UTP + NH4(+) + ATP = CTP + ADP + phosphate + 2 H(+) [RHEA:16597]
  L-glutamine + H2O = L-glutamate + NH4(+) [RHEA:15889]

Pathway: CTP biosynthesis via de novo pathway (pyrimidine metabolism) in Phyllobacterium pellucidum.
